# Lipopolysaccharide biosynthesis - Halosquirtibacter laminarini
KEGG pathway hlam00540
Organism: Halosquirtibacter laminarini (Prokaryotes > Bacteria > Bacteroidota > Halosquirtibacter)
Projected from a reference pathway through KEGG orthologs, so not all of it need apply to this organism.
Only part of this genome's gene assignments is listed here.
Class: Metabolism > Glycan biosynthesis and metabolism

[Reactions]
UDP-N-acetyl-alpha-D-glucosamine => UDP-3-O-(3-hydroxytetradecanoyl)-N-acetylglucosamine. (3R)-3-Hydroxytetradecanoyl-[acyl-carrier protein] + UDP-N-acetyl-alpha-D-glucosamine <=> Acyl-carrier protein + UDP-3-O-(3-hydroxytetradecanoyl)-N-acetylglucosamine (R04567, EC 2.3.1.129). Catalysed by UDP-N-acetylglucosamine acyltransferase: lpxA (K4L44_17090).
UDP-3-O-(3-hydroxytetradecanoyl)-D-glucosamine => UDP-2,3-bis(3-hydroxytetradecanoyl)glucosamine. UDP-3-O-(3-hydroxytetradecanoyl)-D-glucosamine + (3R)-3-Hydroxytetradecanoyl-[acyl-carrier protein] <=> UDP-2,3-bis(3-hydroxytetradecanoyl)glucosamine + Acyl-carrier protein (R04550, EC 2.3.1.191). Catalysed by UDP-3-O-[3-hydroxymyristoyl] glucosamine N-acyltransferase: lpxD (K4L44_17100).
UDP-2,3-bis(3-hydroxytetradecanoyl)glucosamine + Lipid X => Lipid A disaccharide. UDP-2,3-bis(3-hydroxytetradecanoyl)glucosamine + Lipid X <=> UDP + Lipid A disaccharide (R04606, EC 2.4.1.182). Catalysed by lipid-A-disaccharide synthase: lpxB (K4L44_13505).
Lipid A disaccharide => 2,3,2'3'-Tetrakis(3-hydroxytetradecanoyl)-D-glucosaminyl-1,6-beta-D-glucosamine 1,4'-bisphosphate. ATP + Lipid A disaccharide <=> ADP + 2,3,2'3'-Tetrakis(3-hydroxytetradecanoyl)-D-glucosaminyl-1,6-beta-D-glucosamine 1,4'-bisphosphate (R04657, EC 2.7.1.130). Catalysed by tetraacyldisaccharide 4'-kinase: lpxK (K4L44_12060).
